Organism: Olea europaea
Source: MapMan bin assignment (PLAZA 5.0)

Subgroup 1 (4):
Oeu020726.1, Oeu005601.1, Oeu046142.1, Oeu005600.1

Subgroup 2 (15):
Oeu002480.1, Oeu063403.1, Oeu039700.2, Oeu043596.1, Oeu051311.1, Oeu028410.2, Oeu000163.1, Oeu010605.1, Oeu000423.1, Oeu002474.1, Oeu039940.1, Oeu033592.1, Oeu002653.1, Oeu002488.1, Oeu016654.1

Regulatory protein (8):
Oeu011382.3, Oeu015571.1, Oeu016122.2, Oeu029203.3, Oeu038227.1, Oeu057983.1, Oeu058237.1, Oeu064682.1

MapMan bin: Chromatin organisation > post-translational histone modification > PRC1 bifunctional histone ubiquitination and methylation reader complex > associated factors
Identifier: 12.3.6.2
Parent bin: Chromatin organisation > post-translational histone modification > PRC1 bifunctional histone ubiquitination and methylation reader complex
Child terms with annotated genes: Chromatin organisation > post-translational histone modification > PRC1 bifunctional histone ubiquitination and methylation reader complex > associated factors > methylation reader (SHL/EBS) (4); Chromatin organisation > post-translational histone modification > PRC1 bifunctional histone ubiquitination and methylation reader complex > associated factors > methylation reader (Alfin) (15); Chromatin organisation > post-translational histone modification > PRC1 bifunctional histone ubiquitination and methylation reader complex > associated factors > regulatory protein (VAL) (8)
